Organism: Helianthus annuus
Source: MapMan bin assignment (PLAZA 5.0)

Genes assigned to this bin (2):
- HanXRQChr15g0493171
- HanXRQChr09g0253001

MapMan bin: Nutrient uptake > nitrogen assimilation > ammonium assimilation > glutamate synthase activities > NADH-dependent glutamate synthase (NADH-GOGAT)
Identifier: 25.1.4.2.2
Parent bin: Nutrient uptake > nitrogen assimilation > ammonium assimilation > glutamate synthase activities
